# Fatty acid degradation - Paracoccus mutanolyticus
KEGG pathway pmut00071
Organism: Paracoccus mutanolyticus (Prokaryotes > Bacteria > Alphaproteobacteria > Paracoccus)
The steps and any description are KEGG's general ones. This genome's genes are matched to them by orthology.
Only part of this genome's gene assignments is listed here.
Class: Metabolism > Lipid metabolism

[Reactions]
  trans-Hexadec-2-enoyl-CoA <=> (S)-3-Hydroxyhexadecanoyl-CoA. (S)-3-Hydroxyhexadecanoyl-CoA <=> trans-Hexadec-2-enoyl-CoA + H2O (R04738, EC 4.2.1.17). Catalysed by 3-hydroxyacyl-CoA dehydrogenase / enoyl-CoA hydratase / 3-hydroxybutyryl-CoA epimerase: DPM13_02815.
  (S)-3-Hydroxyhexadecanoyl-CoA <=> 3-Oxopalmitoyl-CoA. (S)-3-Hydroxyhexadecanoyl-CoA + NAD+ <=> 3-Oxopalmitoyl-CoA + NADH + H+ (R04737, EC 1.1.1.35). Catalysed by 3-hydroxyacyl-CoA dehydrogenase / enoyl-CoA hydratase / 3-hydroxybutyryl-CoA epimerase: DPM13_02815.
  trans-Tetradec-2-enoyl-CoA <=> (S)-3-Hydroxytetradecanoyl-CoA. (S)-3-Hydroxytetradecanoyl-CoA <=> trans-Tetradec-2-enoyl-CoA + H2O (R04740, EC 4.2.1.17). Catalysed by 3-hydroxyacyl-CoA dehydrogenase / enoyl-CoA hydratase / 3-hydroxybutyryl-CoA epimerase: DPM13_02815.
  (S)-3-Hydroxytetradecanoyl-CoA <=> 3-Oxotetradecanoyl-CoA. (S)-3-Hydroxytetradecanoyl-CoA + NAD+ <=> 3-Oxotetradecanoyl-CoA + NADH (R04739, EC 1.1.1.35). Catalysed by 3-hydroxyacyl-CoA dehydrogenase / enoyl-CoA hydratase / 3-hydroxybutyryl-CoA epimerase: DPM13_02815.
  2-trans-Dodecenoyl-CoA <=> (S)-3-Hydroxydodecanoyl-CoA. (S)-3-Hydroxydodecanoyl-CoA <=> 2-trans-Dodecenoyl-CoA + H2O (R04170, EC 4.2.1.17). Catalysed by 3-hydroxyacyl-CoA dehydrogenase / enoyl-CoA hydratase / 3-hydroxybutyryl-CoA epimerase: DPM13_02815.
  (S)-3-Hydroxydodecanoyl-CoA <=> 3-Oxododecanoyl-CoA. (S)-3-Hydroxydodecanoyl-CoA + NAD+ <=> 3-Oxododecanoyl-CoA + NADH + H+ (R04741, EC 1.1.1.35). Catalysed by 3-hydroxyacyl-CoA dehydrogenase / enoyl-CoA hydratase / 3-hydroxybutyryl-CoA epimerase: DPM13_02815.
  trans-Dec-2-enoyl-CoA <=> (S)-Hydroxydecanoyl-CoA. (S)-Hydroxydecanoyl-CoA <=> trans-Dec-2-enoyl-CoA + H2O (R04744, EC 4.2.1.17). Catalysed by 3-hydroxyacyl-CoA dehydrogenase / enoyl-CoA hydratase / 3-hydroxybutyryl-CoA epimerase: DPM13_02815.
  trans-Oct-2-enoyl-CoA <=> (S)-3-Hydroxyoctanoyl-CoA. (S)-3-Hydroxyoctanoyl-CoA <=> trans-Oct-2-enoyl-CoA + H2O (R04746, EC 4.2.1.17). Catalysed by 3-hydroxyacyl-CoA dehydrogenase / enoyl-CoA hydratase / 3-hydroxybutyryl-CoA epimerase: DPM13_02815.
  (S)-3-Hydroxyoctanoyl-CoA <=> 3-Oxooctanoyl-CoA. (S)-3-Hydroxyoctanoyl-CoA + NAD+ <=> 3-Oxooctanoyl-CoA + NADH + H+ (R04745, EC 1.1.1.35). Catalysed by 3-hydroxyacyl-CoA dehydrogenase / enoyl-CoA hydratase / 3-hydroxybutyryl-CoA epimerase: DPM13_02815.
  trans-Hex-2-enoyl-CoA <=> (S)-Hydroxyhexanoyl-CoA. (S)-Hydroxyhexanoyl-CoA <=> trans-Hex-2-enoyl-CoA + H2O (R04749, EC 4.2.1.17). Catalysed by 3-hydroxyacyl-CoA dehydrogenase / enoyl-CoA hydratase / 3-hydroxybutyryl-CoA epimerase: DPM13_02815.
  (S)-Hydroxyhexanoyl-CoA <=> 3-Oxohexanoyl-CoA. (S)-Hydroxyhexanoyl-CoA + NAD+ <=> 3-Oxohexanoyl-CoA + NADH + H+ (R04748, EC 1.1.1.35). Catalysed by 3-hydroxyacyl-CoA dehydrogenase / enoyl-CoA hydratase / 3-hydroxybutyryl-CoA epimerase: DPM13_02815.
  3-Oxohexanoyl-CoA <=> Butanoyl-CoA + Acetyl-CoA. Acetyl-CoA + Butanoyl-CoA <=> CoA + 3-Oxohexanoyl-CoA (R01177, EC 2.3.1.9). Catalysed by acetyl-CoA C-acetyltransferase: DPM13_02805.
  Crotonoyl-CoA <=> (S)-3-Hydroxybutanoyl-CoA. (S)-3-Hydroxybutanoyl-CoA <=> Crotonoyl-CoA + H2O (R03026, EC 4.2.1.17). Catalysed by 3-hydroxyacyl-CoA dehydrogenase / enoyl-CoA hydratase / 3-hydroxybutyryl-CoA epimerase: DPM13_02815.
  (S)-3-Hydroxybutanoyl-CoA <=> Acetoacetyl-CoA. (S)-3-Hydroxybutanoyl-CoA + NAD+ <=> Acetoacetyl-CoA + NADH + H+ (R01975, EC 1.1.1.35). Catalysed by 3-hydroxyacyl-CoA dehydrogenase / enoyl-CoA hydratase / 3-hydroxybutyryl-CoA epimerase: DPM13_02815.
  Acetoacetyl-CoA <=> Acetyl-CoA. 2 Acetyl-CoA <=> CoA + Acetoacetyl-CoA (R00238, EC 2.3.1.9). Catalysed by acetyl-CoA C-acetyltransferase: DPM13_02805.
  (S)-3-Hydroxybutanoyl-CoA <=> (R)-3-Hydroxybutanoyl-CoA (R03276, EC 5.1.2.3). Catalysed by 3-hydroxyacyl-CoA dehydrogenase / enoyl-CoA hydratase / 3-hydroxybutyryl-CoA epimerase: DPM13_02815.
  Aldehyde <=> Fatty acid. Aldehyde + NAD+ + H2O <=> Fatty acid + NADH + H+ (R00631, EC 1.2.1.3). Catalysed by aldehyde dehydrogenase (NAD+): DPM13_11240.
